# Propanoate metabolism - Lysinibacillus pakistanensis
KEGG pathway lpak00640
Organism: Lysinibacillus pakistanensis (Prokaryotes > Bacteria > Bacilli > Lysinibacillus)
Projected from a reference pathway through KEGG orthologs, so not all of it need apply to this organism.
Class: Metabolism > Carbohydrate metabolism

Propanoyl-CoA metabolism, propanoyl-CoA => succinyl-CoA (module M00741, partly present)
(1) Propanoyl-CoA => (S)-Methylmalonyl-CoA. ATP + Propanoyl-CoA + HCO3- <=> ADP + Orthophosphate + (S)-Methylmalonyl-CoA (R01859, EC 6.4.1.3). Catalysed by propionyl-CoA carboxylase beta subunit: GDS87_15040.
(2) (S)-Methylmalonyl-CoA <=> (R)-Methylmalonyl-CoA. (R)-Methylmalonyl-CoA <=> (S)-Methylmalonyl-CoA (R02765, EC 5.1.99.1). Catalysed by methylmalonyl-CoA/ethylmalonyl-CoA epimerase: mce (GDS87_15045).
(3) (R)-Methylmalonyl-CoA <=> Succinyl-CoA (R00833, EC 5.4.99.2). Catalysed by methylmalonyl-CoA mutase: scpA (GDS87_15070), GDS87_15075.

Further reactions
- Propanoyl-CoA <=> Propenoyl-CoA. Electron-transferring flavoprotein + Propanoyl-CoA <=> Reduced electron-transferring flavoprotein + Propenoyl-CoA (R04432, EC 1.3.8.1). Catalysed by butyryl-CoA dehydrogenase: GDS87_02760.
- 3-Oxopropanoate => Acetyl-CoA. 3-Oxopropanoate + CoA + NAD+ <=> Acetyl-CoA + CO2 + NADH + H+ (R00705, EC 1.2.1.18, 1.2.1.27). Catalysed by malonate-semialdehyde dehydrogenase (acetylating) / methylmalonate-semialdehyde dehydrogenase: mmsA (GDS87_02465), mmsA (GDS87_04135).
- 3-Oxopropanoate => Acetyl-CoA. 3-Oxopropanoate + CoA + NADP+ <=> Acetyl-CoA + CO2 + NADPH + H+ (R00706, EC 1.2.1.18). Catalysed by malonate-semialdehyde dehydrogenase (acetylating) / methylmalonate-semialdehyde dehydrogenase: mmsA.
- Oxaloacetate + Propanoyl-CoA <=> 2-Methylcitrate. 2-Methylcitrate + CoA <=> Propanoyl-CoA + Oxaloacetate + H2O (R00931, EC 2.3.3.5). Catalysed by 2-methylcitrate synthase: citZ (GDS87_17955).
- (Z)-But-2-ene-1,2,3-tricarboxylate <=> (2S,3R)-3-Hydroxybutane-1,2,3-tricarboxylate. (2S,3R)-3-Hydroxybutane-1,2,3-tricarboxylate <=> (Z)-But-2-ene-1,2,3-tricarboxylate + H2O (R04425, EC 4.2.1.99). Catalysed by aconitate hydratase A / 2-methylisocitrate dehydratase: acnA (GDS87_13055).
- (2S,3R)-3-Hydroxybutane-1,2,3-tricarboxylate <=> Succinate. (2S,3R)-3-Hydroxybutane-1,2,3-tricarboxylate <=> Pyruvate + Succinate (R00409, EC 4.1.3.30). Catalysed by isocitrate/methylisocitrate lyase: aceA (GDS87_00650).
- Propanoyl-CoA <=> Propionyladenylate. Propionyladenylate + CoA <=> AMP + Propanoyl-CoA (R00926, EC 6.2.1.1). Catalysed by acetyl-CoA synthetase: GDS87_18055, acsA (GDS87_18200), GDS87_23260.
- Propionyladenylate <=> Propanoate. ATP + Propanoate <=> Diphosphate + Propionyladenylate (R01354, EC 6.2.1.1). Catalysed by acetyl-CoA synthetase: GDS87_18055, acsA, GDS87_23260.
- Propanoyl phosphate <=> Propanoyl-CoA. Propanoyl-CoA + Orthophosphate <=> Propanoyl phosphate + CoA (R00921, EC 2.3.1.8). Catalysed by putative phosphotransacetylase: pduL (GDS87_08620), pduL (GDS87_08625), pduL (GDS87_09930), pduL (GDS87_09955).
- Thiamin diphosphate + 2-Oxobutanoate => 2-(alpha-Hydroxypropyl)thiamine diphosphate. 2-Oxobutanoate + Thiamin diphosphate <=> 2-(alpha-Hydroxypropyl)thiamine diphosphate + CO2 (R10996, EC 1.2.4.4). Catalysed by 2-oxoisovalerate dehydrogenase E1 component subunit alpha: GDS87_15090; 2-oxoisovalerate dehydrogenase E1 component subunit beta: GDS87_15085.
- 2-(alpha-Hydroxypropyl)thiamine diphosphate + Enzyme N6-(lipoyl)lysine <=> Enzyme N6-(S-propyldihydrolipoyl)lysine + Thiamin diphosphate (R10997, EC 1.2.4.4). Catalysed by 2-oxoisovalerate dehydrogenase E1 component subunit alpha: GDS87_15090; 2-oxoisovalerate dehydrogenase E1 component subunit beta: GDS87_15085.
- Enzyme N6-(S-propyldihydrolipoyl)lysine => Enzyme N6-(dihydrolipoyl)lysine + Propanoyl-CoA. Propanoyl-CoA + Enzyme N6-(dihydrolipoyl)lysine <=> CoA + Enzyme N6-(S-propyldihydrolipoyl)lysine (R10998, EC 2.3.1.168). Catalysed by 2-oxoisovalerate dehydrogenase E2 component (dihydrolipoyl transacylase): GDS87_15080.
- Enzyme N6-(dihydrolipoyl)lysine => Enzyme N6-(lipoyl)lysine. Enzyme N6-(dihydrolipoyl)lysine + NAD+ <=> Enzyme N6-(lipoyl)lysine + NADH + H+ (R07618, EC 1.8.1.4). Catalysed by dihydrolipoyl dehydrogenase: lpdA (GDS87_04000), lpdA (GDS87_04450), lpdA (GDS87_15095), lpdA (GDS87_23980).
- Acetyl-CoA => Malonyl-CoA. ATP + Acetyl-CoA + HCO3- <=> ADP + Orthophosphate + Malonyl-CoA (R00742, EC 6.4.1.2). Catalysed by acetyl-CoA carboxylase, biotin carboxylase subunit: GDS87_02355, accC (GDS87_15235); acetyl-CoA carboxylase carboxyl transferase subunit alpha: GDS87_12705, GDS87_17980; acetyl-CoA carboxylase carboxyl transferase subunit beta: GDS87_12700, GDS87_17985; acetyl-CoA carboxylase biotin carboxyl carrier protein: GDS87_02360, accB (GDS87_15240).
- (S)-Methylmalonate semialdehyde => Propanoyl-CoA. (S)-Methylmalonate semialdehyde + CoA + NAD+ <=> Propanoyl-CoA + CO2 + NADH + H+ (R00935, EC 1.2.1.27). Catalysed by malonate-semialdehyde dehydrogenase (acetylating) / methylmalonate-semialdehyde dehydrogenase: mmsA.
- Succinate <=> Succinyl-CoA. ATP + Succinate + CoA <=> ADP + Orthophosphate + Succinyl-CoA (R00405, EC 6.2.1.5). Catalysed by succinyl-CoA synthetase alpha subunit: sucD (GDS87_05275); succinyl-CoA synthetase beta subunit: sucC (GDS87_05270).
- Glycerone phosphate => Methylglyoxal. Glycerone phosphate <=> Methylglyoxal + Orthophosphate (R01016, EC 4.2.3.3). Catalysed by methylglyoxal synthase: mgsA (GDS87_07600).
- Hydroxyacetone => Propane-1,2-diol. Propane-1,2-diol + NAD+ <=> Hydroxyacetone + NADH + H+ (R10717, EC 1.1.1.6). Catalysed by glycerol dehydrogenase: GDS87_10405.
- (S)-Lactaldehyde <=> Methylglyoxal. (S)-Lactaldehyde + NADP+ <=> Methylglyoxal + NADPH + H+ (R02260, EC 1.1.1.283). Catalysed by methylglyoxal/glyoxal reductase: GDS87_00495, GDS87_20380, GDS87_22760.
- (S)-Lactaldehyde <=> Methylglyoxal. (S)-Lactaldehyde + NAD+ <=> Methylglyoxal + NADH + H+ (R10715, EC 1.1.1.6). Catalysed by glycerol dehydrogenase: GDS87_10405.
